N-acetylneuraminate degradation in Thermoclostridium caenicola

Class: Amino-sugar metabolism. Proteins placed by automatic annotation (unreviewed entries).

Sub-pathway: D-fructose 6-phosphate from N-acetylneuraminate
Step 5 of 5: glucosamine-6-phosphate deaminase (EC 3.5.99.6). Genes: nagB (SAMN05444373_10362, A0A1M6HW27)
  alpha-D-glucosamine 6-phosphate + H2O = beta-D-fructose 6-phosphate + NH4(+) [RHEA:12172]
